# Cationic antimicrobial peptide (CAMP) resistance - Methyloraptor flagellatus
KEGG pathway mflg01503
Organism: Methyloraptor flagellatus (Prokaryotes > Bacteria > Alphaproteobacteria > Methyloraptor)
Derived from the reference map by orthology, which does not show that the pathway is active here.
Only part of this genome's gene assignments is listed here.
Class: Human Diseases > Drug resistance: antimicrobial

Interactions and regulation (reference wiring, genes placed by orthology):
  Key: -> activation, -| inhibition, => induced expression, =| repressed expression, --- binding, -+- dissociation, ..> indirect effect, -/- lost interaction, ... state change.
  lpxA -> KDO2-lipid A

Genes:
  lpxA (ABS361_08160): UDP-N-acetylglucosamine acyltransferase [K00677; EC 2.3.1.129]
  ABS361_05450: efflux RND transporter periplasmic adaptor subunit [K03585]
  ABS361_05915: efflux RND transporter periplasmic adaptor subunit [K03585]
